Transport, Inner Membrane in Janibacter hoylei PVAS 1
Subsystem of EMBL GEMs Janibacter hoylei PVAS 1, a genome-scale metabolic model of Janibacter hoylei PVAS 1. It holds 88 reactions and 40 genes.
The model file names no subsystems; reactions are grouped by the subsystem or pathway that their identifiers have in BiGG, VMH, KEGG or MetaCyc, so a group may be only a fragment of its pathway.

1. 2-Acyl-sn-glycero-3-phosphoethanolamine (n-C12:0) transporter via facilitated diffusion (periplasm) (2AGPE120tipp)
   2-Acyl-sn-glycero-3-phosphoethanolamine (n-C12:0) [periplasm] → 2-Acyl-sn-glycero-3-phosphoethanolamine (n-C12:0) [cytosol]

2. 2-Acyl-sn-glycero-3-phosphoethanolamine (n-C14:0) transporter via facilitated diffusion (periplasm) (2AGPE140tipp)
   2-Acyl-sn-glycero-3-phosphoethanolamine (n-C14:0) [periplasm] → 2-Acyl-sn-glycero-3-phosphoethanolamine (n-C14:0) [cytosol]

3. 2-Acyl-sn-glycero-3-phosphoethanolamine (n-C14:1) transporter via facilitated diffusion (periplasm) (2AGPE141tipp)
   2-Acyl-sn-glycero-3-phosphoethanolamine (n-C14:1) [periplasm] → 2-Acyl-sn-glycero-3-phosphoethanolamine (n-C14:1) [cytosol]

4. 2-Acyl-sn-glycero-3-phosphoethanolamine (n-C16:0) transporter via facilitated diffusion (periplasm) (2AGPE160tipp)
   2-Acyl-sn-glycero-3-phosphoethanolamine (n-C16:0) [periplasm] → 2-Acyl-sn-glycero-3-phosphoethanolamine (n-C16:0) [cytosol]

5. 2-Acyl-sn-glycero-3-phosphoethanolamine (n-C16:1) transporter via facilitated diffusion (periplasm) (2AGPE161tipp)
   2-Acyl-sn-glycero-3-phosphoethanolamine (n-C16:1) [periplasm] → 2-Acyl-sn-glycero-3-phosphoethanolamine (n-C16:1) [cytosol]

6. 2-Acyl-sn-glycero-3-phosphoethanolamine (n-C18:0) transporter via facilitated diffusion (periplasm) (2AGPE180tipp)
   2-Acyl-sn-glycero-3-phosphoethanolamine (n-C18:0) [periplasm] → 2-Acyl-sn-glycero-3-phosphoethanolamine (n-C18:0) [cytosol]

7. 2-Acyl-sn-glycero-3-phosphoethanolamine (n-C18:1) transporter via facilitated diffusion (periplasm) (2AGPE181tipp)
   2-Acyl-sn-glycero-3-phosphoethanolamine (n-C18:1) [periplasm] → 2-Acyl-sn-glycero-3-phosphoethanolamine (n-C18:1) [cytosol]

8. 2-Acyl-sn-glycero-3-phosphoglycerol (n-C12:0) transporter via facilitated diffusion (periplasm) (2AGPG120tipp)
   2-Acyl-sn-glycero-3-phosphoglycerol (n-C12:0) [periplasm] → 2-Acyl-sn-glycero-3-phosphoglycerol (n-C12:0) [cytosol]

9. 2-Acyl-sn-glycero-3-phosphoglycerol (n-C14:0) transporter via facilitated diffusion (periplasm) (2AGPG140tipp)
   2-Acyl-sn-glycero-3-phosphoglycerol (n-C14:0) [periplasm] → 2-Acyl-sn-glycero-3-phosphoglycerol (n-C14:0) [cytosol]

10. 2-Acyl-sn-glycero-3-phosphoglycerol (n-C14:1) transporter via facilitated diffusion (periplasm) (2AGPG141tipp)
   2-Acyl-sn-glycero-3-phosphoglycerol (n-C14:1) [periplasm] → 2-Acyl-sn-glycero-3-phosphoglycerol (n-C14:1) [cytosol]

11. 2-Acyl-sn-glycero-3-phosphoglycerol (n-C16:0) transporter via facilitated diffusion (periplasm) (2AGPG160tipp)
   2-Acyl-sn-glycero-3-phosphoglycerol (n-C16:0) [periplasm] → 2-Acyl-sn-glycero-3-phosphoglycerol (n-C16:0) [cytosol]

12. 2-Acyl-sn-glycero-3-phosphoglycerol (n-C16:1) transporter via facilitated diffusion (periplasm) (2AGPG161tipp)
   2-Acyl-sn-glycero-3-phosphoglycerol (n-C16:1) [periplasm] → 2-Acyl-sn-glycero-3-phosphoglycerol (n-C16:1) [cytosol]

13. 2-Acyl-sn-glycero-3-phosphoglycerol (n-C18:0) transporter via facilitated diffusion (periplasm) (2AGPG180tipp)
   2-Acyl-sn-glycero-3-phosphoglycerol (n-C18:0) [periplasm] → 2-Acyl-sn-glycero-3-phosphoglycerol (n-C18:0) [cytosol]

14. 2-Acyl-sn-glycero-3-phosphoglycerol (n-C18:1) transporter via facilitated diffusion (periplasm) (2AGPG181tipp)
   2-Acyl-sn-glycero-3-phosphoglycerol (n-C18:1) [periplasm] → 2-Acyl-sn-glycero-3-phosphoglycerol (n-C18:1) [cytosol]

15. 4 hydroxyphenylacetate transport in via proton symport periplasm (4HOXPACt2pp)
   H+ [periplasm] + 4-Hydroxyphenylacetate [periplasm] → H+ [cytosol] + 4-Hydroxyphenylacetate [cytosol]
   Genes: WP_007925792.1 or WP_083853775.1

16. 5-Dehydro-D-gluconate transport via proton symport, reversible (periplasm) (5DGLCNt2rpp)
   5-Dehydro-D-gluconate [periplasm] + H+ [periplasm] ⇌ 5-Dehydro-D-gluconate [cytosol] + H+ [cytosol]
   Genes: WP_007926838.1

17. Adenine transport via proton symport (reversible) (periplasm) (ADEt2rpp)
   Adenine [periplasm] + H+ [periplasm] ⇌ Adenine [cytosol] + H+ [cytosol]
   Genes: WP_007928818.1

18. D-alanyl-D-alanine (DalaDala) transport via ABC system (periplasm) (ALAALAabcpp)
   ATP [cytosol] + H2O [cytosol] + D-Alanyl-D-alanine [periplasm] → ADP [cytosol] + D-Alanyl-D-alanine [cytosol] + H+ [cytosol] + Phosphate [cytosol]
   Genes: WP_007923774.1 and WP_007923775.1 and WP_007923779.1 and WP_007923780.1 and WP_040880413.1

19. L-arabinose transport via proton antiport (periplasm) (ARBt3ipp)
   L-Arabinose [cytosol] + H+ [periplasm] → H+ [cytosol] + L-Arabinose [periplasm]
   Genes: WP_083853763.1

20. Arsenite transporter via sodium antiport (periplasm) (ASO3t4pp)
   Arsenite [cytosol] + Sodium [periplasm] → Sodium [cytosol] + Arsenite [periplasm]

21. Arsenate reversible transport via symport (periplasm) (ASO4rt2rpp)
   H+ [periplasm] + Arsenate [periplasm] ⇌ Arsenate [cytosol] + H+ [cytosol]
   Genes: WP_007927298.1

22. Butyrate transport via proton symport, reversible (periplasm) (BUTt2rpp)
   Butyrate (n-C4:0) [periplasm] + H+ [periplasm] ⇌ Butyrate (n-C4:0) [cytosol] + H+ [cytosol]

23. L-Cysteinylglycine (Cys-Gly) transport via ABC system (periplasm) (CGLYabcpp)
   ATP [cytosol] + H2O [cytosol] + Cys-Gly [periplasm] → ADP [cytosol] + Cys-Gly [cytosol] + H+ [cytosol] + Phosphate [cytosol]
   Genes: WP_007923774.1 and WP_007923775.1 and WP_007923779.1 and WP_007923780.1 and WP_040880413.1

24. CO2 transporter via diffusion (periplasm) (CO2tpp)
   CO2 [periplasm] ⇌ CO2 [cytosol]
   Genes: none (spontaneous)

25. D-carnitine outward transport (H+ antiport) (CRNDt2rpp)
   D-Carnitine [periplasm] + H+ [periplasm] ⇌ D-Carnitine [cytosol] + H+ [cytosol]
   Genes: WP_007926579.1

26. L-carnitine outward transport (H+ antiport) (CRNt2rpp)
   L-Carnitine [periplasm] + H+ [periplasm] ⇌ L-Carnitine [cytosol] + H+ [cytosol]
   Genes: WP_007926579.1

27. Crotonobetaine transport via ABC system (periplasm) (CTBTabcpp)
   ATP [cytosol] + H2O [cytosol] + Crotonobetaine [periplasm] → ADP [cytosol] + Crotonobetaine [cytosol] + H+ [cytosol] + Phosphate [cytosol]

28. Cronobetaine outward transport (H+ antiport) (CTBTt2rpp)
   Crotonobetaine [periplasm] + H+ [periplasm] ⇌ Crotonobetaine [cytosol] + H+ [cytosol]
   Genes: WP_007926579.1

29. Copper transport via ABC system (periplasm) (CUabcpp), EC 3.6.3.4
   ATP [cytosol] + H2O [cytosol] + Cu2+ [periplasm] → ADP [cytosol] + Cu2+ [cytosol] + H+ [cytosol] + Phosphate [cytosol]
   Genes: WP_007924657.1 and WP_007926325.1 and WP_007926327.1

30. Cytidine transport in via proton symport (periplasm) (CYTDt2pp)
   Cytidine [periplasm] + H+ [periplasm] ⇌ Cytidine [cytosol] + H+ [cytosol]

31. D-alanine transport in via proton symport (periplasm) (DALAt2pp)
   D-Alanine [periplasm] + H+ [periplasm] → D-Alanine [cytosol] + H+ [cytosol]

32. Ethanol reversible transport via diffusion (periplasm) (ETOHtrpp)
   Ethanol [periplasm] ⇌ Ethanol [cytosol]
   Genes: none (spontaneous)

33. Fatty-acid--CoA ligase (isobutanoate transport via vectoral Co-A coupling) (FACOAL40It2pp)
   ATP [cytosol] + Coenzyme A [cytosol] + H+ [periplasm] + Isobutyrate [periplasm] → AMP [cytosol] + H+ [cytosol] + Diphosphate [cytosol] + Isobutyryl-CoA [cytosol]

34. Iron (II) transport via ABC system (GTP) (periplasm) (FE2Gabcpp)
   GTP [cytosol] + H2O [cytosol] + Fe2+ [periplasm] → Fe2+ [cytosol] + GDP [cytosol] + H+ [cytosol] + Phosphate [cytosol]
   Genes: WP_007926295.1

35. Iron (III) transport via ABC system (GTP) (periplasm) (FE3Gabcpp)
   GTP [cytosol] + H2O [cytosol] + Fe3+ [periplasm] → Fe3+ [cytosol] + GDP [cytosol] + H+ [cytosol] + Phosphate [cytosol]
   Genes: WP_007926295.1

36. Enterochelin transport (secretion) (FEENTERtpp)
   Enterochelin [cytosol] + H+ [periplasm] → H+ [cytosol] + Enterochelin [periplasm]
   Genes: WP_007924579.1 or WP_007926545.1

37. D-galacturonate transport via proton symport, reversible (periplasm) (GALURt2rpp)
   D-Galacturonate [periplasm] + H+ [periplasm] ⇌ D-Galacturonate [cytosol] + H+ [cytosol]
   Genes: WP_007926418.1

38. D-gluconate transport via proton symport, reversible (periplasm) (GLCNt2rpp)
   D-Gluconate [periplasm] + H+ [periplasm] ⇌ D-Gluconate [cytosol] + H+ [cytosol]
   Genes: WP_007926838.1

39. D-glucuronate transport via proton symport, reversible (periplasm) (GLCURt2rpp)
   D-Glucuronate [periplasm] + H+ [periplasm] ⇌ D-Glucuronate [cytosol] + H+ [cytosol]
   Genes: WP_007926418.1

40. L-glutamine transport via ABC system (periplasm) (GLNabcpp), EC 3.6.3.21
   ATP [cytosol] + H2O [cytosol] + L-Glutamine [periplasm] → ADP [cytosol] + L-Glutamine [cytosol] + H+ [cytosol] + Phosphate [cytosol]
   Genes: (WP_007926231.1 and WP_007929201.1) or (WP_007924583.1 and WP_007929201.1 and WP_040881641.1) or (WP_007924583.1 and WP_007929268.1 and WP_083853592.1)

41. Glycine betaine transport via proton symport (periplasm) (GLYBt2pp)
   Glycine betaine [periplasm] + H+ [periplasm] → Glycine betaine [cytosol] + H+ [cytosol]
   Genes: WP_007926579.1

42. Glycerol transport via channel (periplasm) (GLYCtpp)
   Glycerol [cytosol] ⇌ Glycerol [periplasm]
   Genes: none (spontaneous)

43. H2O transport via diffusion (periplasm) (H2Otpp)
   H2O [periplasm] ⇌ H2O [cytosol]
   Genes: none (spontaneous)

44. Hexanoate transport via proton symport, reversible (periplasm) (HEXt2rpp)
   H+ [periplasm] + Hexanoate (n-C6:0) [periplasm] ⇌ H+ [cytosol] + Hexanoate (n-C6:0) [cytosol]

45. L-histidine transport via ABC system (periplasm) (HISabcpp), EC 3.6.3.21
   ATP [cytosol] + H2O [cytosol] + L-Histidine [periplasm] → ADP [cytosol] + H+ [cytosol] + L-Histidine [cytosol] + Phosphate [cytosol]
   Genes: WP_007926231.1 and WP_007929201.1

46. Hypoxanthine transport (periplasm) (HYXNtpp)
   Hypoxanthine [periplasm] ⇌ Hypoxanthine [cytosol]

47. L-isoleucine transport via ABC system (periplasm) (ILEabcpp)
   ATP [cytosol] + H2O [cytosol] + L-Isoleucine [periplasm] → ADP [cytosol] + H+ [cytosol] + L-Isoleucine [cytosol] + Phosphate [cytosol]
   Genes: WP_007927645.1 and WP_007927646.1 and WP_007927647.1 and WP_007928976.1 and WP_040881273.1

48. L-leucine transport via ABC system (periplasm) (LEUabcpp)
   ATP [cytosol] + H2O [cytosol] + L-Leucine [periplasm] → ADP [cytosol] + H+ [cytosol] + L-Leucine [cytosol] + Phosphate [cytosol]
   Genes: WP_007927645.1 and WP_007927646.1 and WP_007927647.1 and WP_007928976.1 and WP_040881273.1

49. Methanol reversible transport via diffusion (periplasm) (MEOHtrpp)
   Methanol [periplasm] ⇌ Methanol [cytosol]
   Genes: none (spontaneous)

50. L-methionine transport via ABC system (periplasm) (METabcpp)
   ATP [cytosol] + H2O [cytosol] + L-Methionine [periplasm] → ADP [cytosol] + H+ [cytosol] + L-Methionine [cytosol] + Phosphate [cytosol]
   Genes: WP_007928282.1 and WP_007928283.1

51. Methanesulfonate transport via ABC system (periplasm) (MSO3abcpp)
   ATP [cytosol] + H2O [cytosol] + Methanesulfonate [periplasm] → ADP [cytosol] + H+ [cytosol] + Methanesulfonate [cytosol] + Phosphate [cytosol]

52. Oxalate:Formate antiporter (periplasm) (OXFOt4pp)
   Formate [cytosol] + Oxalate [periplasm] ⇌ Oxalate [cytosol] + Formate [periplasm]
   Genes: WP_007926448.1

53. Phosphatidylethanolamine transport via ABC system (n-C12:0, periplasm) (PE120abcpp)
   ATP [cytosol] + H2O [cytosol] + Phosphatidylethanolamine (didodecanoyl, n-C12:0) [cytosol] → ADP [cytosol] + H+ [cytosol] + Phosphate [cytosol] + Phosphatidylethanolamine (didodecanoyl, n-C12:0) [periplasm]
   Genes: WP_007927549.1 or WP_007929977.1

54. Phosphatidylethanolamine transport via ABC system (n-C14:0, periplasm) (PE140abcpp)
   ATP [cytosol] + H2O [cytosol] + Phosphatidylethanolamine (ditetradecanoyl, n-C14:0) [cytosol] → ADP [cytosol] + H+ [cytosol] + Phosphate [cytosol] + Phosphatidylethanolamine (ditetradecanoyl, n-C14:0) [periplasm]
   Genes: WP_007927549.1 or WP_007929977.1

55. Phosphatidylethanolamine transport via ABC system (n-C14:1, periplasm) (PE141abcpp)
   ATP [cytosol] + H2O [cytosol] + Phosphatidylethanolamine (ditetradec-7-enoyl, n-C14:1) [cytosol] → ADP [cytosol] + H+ [cytosol] + Phosphate [cytosol] + Phosphatidylethanolamine (ditetradec-7-enoyl, n-C14:1) [periplasm]
   Genes: WP_007927549.1 or WP_007929977.1

56. Phosphatidylethanolamine transport via ABC system (n-C16:0, periplasm) (PE160abcpp)
   ATP [cytosol] + H2O [cytosol] + Phosphatidylethanolamine (dihexadecanoyl, n-C16:0) [cytosol] → ADP [cytosol] + H+ [cytosol] + Phosphate [cytosol] + Phosphatidylethanolamine (dihexadecanoyl, n-C16:0) [periplasm]
   Genes: WP_007927549.1 or WP_007929977.1

57. Phosphatidylethanolamine transport via ABC system (n-C16:1, periplasm) (PE161abcpp)
   ATP [cytosol] + H2O [cytosol] + Phosphatidylethanolamine (dihexadec-9enoyl, n-C16:1) [cytosol] → ADP [cytosol] + H+ [cytosol] + Phosphate [cytosol] + Phosphatidylethanolamine (dihexadec-9enoyl, n-C16:1) [periplasm]
   Genes: WP_007927549.1 or WP_007929977.1

58. Phosphatidylethanolamine transport via ABC system (n-C18:0, periplasm) (PE180abcpp)
   ATP [cytosol] + H2O [cytosol] + Phosphatidylethanolamine (dioctadecanoyl, n-C18:0) [cytosol] → ADP [cytosol] + H+ [cytosol] + Phosphate [cytosol] + Phosphatidylethanolamine (dioctadecanoyl, n-C18:0) [periplasm]
   Genes: WP_007927549.1 or WP_007929977.1

59. Phosphatidylethanolamine transport via ABC system (n-C18:1, periplasm) (PE181abcpp)
   ATP [cytosol] + H2O [cytosol] + Phosphatidylethanolamine (dioctadec-11-enoyl, n-C18:1) [cytosol] → ADP [cytosol] + H+ [cytosol] + Phosphate [cytosol] + Phosphatidylethanolamine (dioctadec-11-enoyl, n-C18:1) [periplasm]
   Genes: WP_007927549.1 or WP_007929977.1

60. Phosphatidylglycerol transport via ABC system (n-C12:0, periplasm) (PG120abcpp)
   ATP [cytosol] + H2O [cytosol] + Phosphatidylglycerol (didodecanoyl, n-C12:0) [cytosol] → ADP [cytosol] + H+ [cytosol] + Phosphate [cytosol] + Phosphatidylglycerol (didodecanoyl, n-C12:0) [periplasm]
   Genes: WP_007927549.1 or WP_007929977.1

61. Phosphatidylglycerol transport via ABC system (n-C14:0, periplasm) (PG140abcpp)
   ATP [cytosol] + H2O [cytosol] + Phosphatidylglycerol (ditetradecanoyl, n-C14:0) [cytosol] → ADP [cytosol] + H+ [cytosol] + Phosphate [cytosol] + Phosphatidylglycerol (ditetradecanoyl, n-C14:0) [periplasm]
   Genes: WP_007927549.1 or WP_007929977.1

62. Phosphatidylglycerol transport via ABC system (n-C14:1, periplasm) (PG141abcpp)
   ATP [cytosol] + H2O [cytosol] + Phosphatidylglycerol (ditetradec-7-enoyl, n-C14:1) [cytosol] → ADP [cytosol] + H+ [cytosol] + Phosphate [cytosol] + Phosphatidylglycerol (ditetradec-7-enoyl, n-C14:1) [periplasm]
   Genes: WP_007927549.1 or WP_007929977.1

63. Phosphatidylglycerol transport via ABC system (n-C16:0, periplasm) (PG160abcpp)
   ATP [cytosol] + H2O [cytosol] + Phosphatidylglycerol (dihexadecanoyl, n-C16:0) [cytosol] → ADP [cytosol] + H+ [cytosol] + Phosphate [cytosol] + Phosphatidylglycerol (dihexadecanoyl, n-C16:0) [periplasm]
   Genes: WP_007927549.1 or WP_007929977.1

64. Phosphatidylglycerol transport via ABC system (n-C16:1, periplasm) (PG161abcpp)
   ATP [cytosol] + H2O [cytosol] + Phosphatidylglycerol (dihexadec-9-enoyl, n-C16:1) [cytosol] → ADP [cytosol] + H+ [cytosol] + Phosphate [cytosol] + Phosphatidylglycerol (dihexadec-9-enoyl, n-C16:1) [periplasm]
   Genes: WP_007927549.1 or WP_007929977.1

65. Phosphatidylglycerol transport via ABC system (n-C18:0, periplasm) (PG180abcpp)
   ATP [cytosol] + H2O [cytosol] + Phosphatidylglycerol (dioctadecanoyl, n-C18:0) [cytosol] → ADP [cytosol] + H+ [cytosol] + Phosphate [cytosol] + Phosphatidylglycerol (dioctadecanoyl, n-C18:0) [periplasm]
   Genes: WP_007927549.1 or WP_007929977.1

66. Phosphatidylglycerol transport via ABC system (n-C18:1, periplasm) (PG181abcpp)
   ATP [cytosol] + H2O [cytosol] + Phosphatidylglycerol (dioctadec-11-enoyl, n-C18:1) [cytosol] → ADP [cytosol] + H+ [cytosol] + Phosphate [cytosol] + Phosphatidylglycerol (dioctadec-11-enoyl, n-C18:1) [periplasm]
   Genes: WP_007927549.1 or WP_007929977.1

67. Phosphatidylglycerophosphate transport via ABC system (n-C16:0, periplasm) (PGP160abcpp)
   ATP [cytosol] + H2O [cytosol] + Phosphatidylglycerophosphate (dihexadecanoyl, n-C16:0) [cytosol] → ADP [cytosol] + H+ [cytosol] + Phosphate [cytosol] + Phosphatidylglycerophosphate (dihexadecanoyl, n-C16:0) [periplasm]
   Genes: WP_007927549.1 or WP_007929977.1

68. Protoheme transport via ABC system (periplasm) (PHEMEabcpp), EC 3.6.3.41
   ATP [cytosol] + H2O [cytosol] + Protoheme [cytosol] → ADP [cytosol] + H+ [cytosol] + Phosphate [cytosol] + Protoheme [periplasm]

69. Inorganic diphosphatase (one proton translocation) (periplasm) (PPA_1pp), EC 3.6.1.1
   H2O [cytosol] + Diphosphate [cytosol] → 2 Phosphate [cytosol] + H+ [periplasm]
   Genes: WP_007925724.1

70. Na+/Propionate symporter (periplasm) (PPAt4pp)
   Sodium [periplasm] + Propionate (n-C3:0) [periplasm] → Sodium [cytosol] + Propionate (n-C3:0) [cytosol]

71. L-Prolinylglycine (Pro-Gly) transport via ABC system (periplasm) (PROGLYabcpp)
   ATP [cytosol] + H2O [cytosol] + L-Prolinylglycine [periplasm] → ADP [cytosol] + H+ [cytosol] + Phosphate [cytosol] + L-Prolinylglycine [cytosol]
   Genes: WP_007923774.1 and WP_007923775.1 and WP_007923779.1 and WP_007923780.1 and WP_040880413.1

72. L-proline reversible transport via proton symport (periplasm) (PROt2rpp)
   H+ [periplasm] + L-Proline [periplasm] ⇌ H+ [cytosol] + L-Proline [cytosol]
   Genes: WP_007926579.1

73. Pyridoxamine import (PYDAMtpp)
   Pyridoxamine [periplasm] → Pyridoxamine [cytosol]

74. D-ribose transport via ABC system (periplasm) (RIBabcpp), EC 3.6.3.17
   ATP [cytosol] + H2O [cytosol] + D-Ribose [periplasm] → ADP [cytosol] + H+ [cytosol] + Phosphate [cytosol] + D-Ribose [cytosol]
   Genes: WP_007924499.1

75. Taurine transport via ABC system (periplasm) (TAURabcpp), EC 3.6.3.36
   ATP [cytosol] + H2O [cytosol] + Taurine [periplasm] → ADP [cytosol] + H+ [cytosol] + Phosphate [cytosol] + Taurine [cytosol]

76. Thymidine transport in via proton symport (periplasm) (THMDt2pp)
   H+ [periplasm] + Thymidine [periplasm] ⇌ H+ [cytosol] + Thymidine [cytosol]

77. L-threonine efflux transport via proton antiport (periplasm) (THRt2pp)
   L-Threonine [cytosol] + H+ [periplasm] → H+ [cytosol] + L-Threonine [periplasm]
   Genes: WP_007927654.1

78. Uracil transport in via proton symport (periplasm) (URAt2pp)
   H+ [periplasm] + Uracil [periplasm] → H+ [cytosol] + Uracil [cytosol]
   Genes: WP_007926243.1

79. Uridine transport in via proton symport (periplasm) (URIt2pp)
   H+ [periplasm] + Uridine [periplasm] ⇌ H+ [cytosol] + Uridine [cytosol]

80. L-valine transport via ABC system (periplasm) (VALabcpp)
   ATP [cytosol] + H2O [cytosol] + L-Valine [periplasm] → ADP [cytosol] + H+ [cytosol] + Phosphate [cytosol] + L-Valine [cytosol]
   Genes: WP_007927645.1 and WP_007927646.1 and WP_007927647.1 and WP_007928976.1 and WP_040881273.1

81. L-arginine transport via ABC system (periplasm) (ARGabcpp), EC 3.6.3.21
   ATP [cytosol] + H2O [cytosol] + L-Arginine [periplasm] → ADP [cytosol] + L-Arginine [cytosol] + H+ [cytosol] + Phosphate [cytosol]
   Genes: WP_007926231.1 and WP_007929201.1

82. L-arginine transport out via proton antiport (cytoplasm to periplasm) (ARGt3pp)
   L-Arginine [cytosol] + H+ [periplasm] → H+ [cytosol] + L-Arginine [periplasm]
   Genes: WP_007926223.1

83. Lactose transport via proton aniport (periplasm) (LCTSt3ipp)
   Lactose [cytosol] + H+ [periplasm] → H+ [cytosol] + Lactose [periplasm]
   Genes: WP_083853763.1

84. Lactose transport via proton symport (periplasm) (LCTStpp)
   H+ [periplasm] + Lactose [periplasm] ⇌ H+ [cytosol] + Lactose [cytosol]

85. L-lysine transport via ABC system (periplasm) (LYSabcpp), EC 3.6.3.21
   ATP [cytosol] + H2O [cytosol] + L-Lysine [periplasm] → ADP [cytosol] + H+ [cytosol] + L-Lysine [cytosol] + Phosphate [cytosol]
   Genes: WP_007926231.1 and WP_007929201.1

86. L-lysine transport out via proton antiport (cytoplasm to periplasm) (LYSt3pp)
   L-Lysine [cytosol] + H+ [periplasm] → H+ [cytosol] + L-Lysine [periplasm]
   Genes: WP_007926223.1

87. Melibiose transport in via symport (periplasm) (MELIBt2pp)
   H+ [periplasm] + Melibiose [periplasm] → H+ [cytosol] + Melibiose [cytosol]

88. Melibiose transport in via antiport (periplasm) (MELIBt3ipp)
   Melibiose [cytosol] + H+ [periplasm] → H+ [cytosol] + Melibiose [periplasm]
   Genes: WP_083853763.1